L-phenylalanine biosynthesis in Amphritea japonica ATCC BAA-1530

Class: Amino-acid biosynthesis. Proteins placed by automatic annotation (unreviewed entries).

Sub-pathway: phenylpyruvate from prephenate
Step 1 of 1: prephenate dehydratase (EC 4.2.1.51). Genes: pheA2 (AMJAP_1026, A0A7R6P1U6)
  prephenate + H(+) = 3-phenylpyruvate + CO2 + H2O [RHEA:21648]
Step 1 of 1: prephenate dehydratase (EC 4.2.1.51); chorismate mutase (EC 5.4.99.5). Genes: pheA (AMJAP_0779, A0A7R6PKW8)
  prephenate + H(+) = 3-phenylpyruvate + CO2 + H2O [RHEA:21648]
  chorismate = prephenate [RHEA:13897]
